A KEGG organism pathway
Organism: Candidatus Protofrankia datiscae (Prokaryotes > Bacteria > Actinomycetota > Protofrankia)
The steps and any description are KEGG's general ones. This genome's genes are matched to them by orthology.

## Interactions and regulation (reference wiring, genes placed by orthology)
* Key: -> activation, -| inhibition, => induced expression, =| repressed expression, --- binding, -+- dissociation, ..> indirect effect, -/- lost interaction, ... state change.
* Orthophosphate is linked to the complex of FsymDg_4097 [pstB] + FsymDg_4098 [pstA] + FsymDg_4099 [pstC] + FsymDg_0528 [pstS]/FsymDg_3537 [pstS]/FsymDg_4100 [pstS] (relation type not given)
* Alkanesulfonate is linked to the complex of FsymDg_0262 [ssuB]/FsymDg_1853 [ssuB]/FsymDg_3650 [ssuB] + FsymDg_0263 [ssuC]/FsymDg_1851 [ssuC]/FsymDg_3649 [ssuC] + FsymDg_0264 [ssuA]/FsymDg_1852 [ssuA]/FsymDg_3651 [ssuA] (relation type not given)
* Lipo-oligosaccharide is linked to the complex of FsymDg_0507 [nodI] + FsymDg_0506 [nodJ] (relation type not given)
* Oleandomycin is linked to the complex of FsymDg_3427 [oleC4] + FsymDg_3428 [oleC5] (relation type not given)
* Spermidine/Putrescine is linked to FsymDg_0953 [potD] (relation type not given)
* Fe3+ is linked to the complex of FsymDg_0422 [afuC] + FsymDg_0423 [afuB] + FsymDg_0424 [afuA] (relation type not given)
* Molybdate is linked to the complex of FsymDg_3136 [modC] + FsymDg_3137 [modB] + FsymDg_1458 [modA] (relation type not given)
* L-Glutamate is linked to the complex of FsymDg_4248 [gluA] + FsymDg_4251 [gluD] + FsymDg_4250 [gluC] + FsymDg_4249 [gluB] (relation type not given)
* Maltose/Maltodextrin is linked to FsymDg_2860 [msmX] (relation type not given)
* Galactose oligosaccharide/Cyclomaltodextrin/Maltodextrin is linked to FsymDg_2860 [msmX] (relation type not given)
* L-Valine/L-Leucine/L-Isoleucine is linked to the complex of FsymDg_4201 [livG] group (FsymDg_4201 [livG], FsymDg_1226 [livF], FsymDg_1411 [livF], FsymDg_1916 [livF], FsymDg_2665 [livF]) + FsymDg_1227 [livG]/FsymDg_1410 [livG]/FsymDg_4201 [livG] + FsymDg_1408 [livM] + FsymDg_1407 [livH] + FsymDg_1225 [livK] group (FsymDg_1225 [livK], FsymDg_1406 [livK], FsymDg_1918 [livK], FsymDg_2112 [livK], FsymDg_2132 [livK], FsymDg_2661 [livK], FsymDg_2662 [livK], FsymDg_2664 [livK], FsymDg_3905 [livK], FsymDg_4203 [livK]) (relation type not given)
* Melibiose/Raffinose/Isomaltotriose is linked to FsymDg_2860 [msmX] (relation type not given)
* Mannitol/D-Sorbitol is linked to FsymDg_2860 [msmX] (relation type not given)
* Sucrose/Maltose/alpha,alpha-Trehalose is linked to FsymDg_2860 [msmX] (relation type not given)
* Cellobiose is linked to FsymDg_2860 [msmX] (relation type not given)
* alpha-1,5-L-Arabinobiose/alpha-1,5-L-Arabinotriose/alpha-1,5-L-Arabinotetraose is linked to FsymDg_2860 [msmX] (relation type not given)
* Chitobiose is linked to FsymDg_2860 [msmX] (relation type not given)
* Phospholipid is linked to the complex of FsymDg_1427 [mlaE] group (FsymDg_1427 [mlaE], FsymDg_1428 [mlaE], FsymDg_2044 [mlaE], FsymDg_2045 [mlaE], FsymDg_2053 [mlaE], FsymDg_2054 [mlaE]) + FsymDg_2056 [mlaD] group (FsymDg_2056 [mlaD], FsymDg_2057 [mlaD], FsymDg_2058 [mlaD], FsymDg_2059 [mlaD], FsymDg_2060 [mlaD], FsymDg_2061 [mlaD], FsymDg_2669 [mlaD], FsymDg_2670 [mlaD], FsymDg_2672 [mlaD]) (relation type not given)
* Coelichelin/Fe-enterobactin is linked to the complex of FsymDg_0038 [fagD] + FsymDg_0037 [fepD] + FsymDg_0035 [fepC] + FsymDg_0036 [fepG] (relation type not given)
* D-Glucose/D-Mannose is linked to FsymDg_2860 [msmX] (relation type not given)
* AI-2/D-Ribose/D-Xylose is linked to the complex of FsymDg_1585 [rbsA]/FsymDg_3353 [rbsA] + FsymDg_1586 [rbsC]/FsymDg_3354 [rbsC] + FsymDg_1584 [rbsB]/FsymDg_3352 [rbsB] (relation type not given)
* sn-Glycerol 3-phosphate is linked to the complex of FsymDg_3443 [ugpC] + FsymDg_2865 [ugpE]/FsymDg_3447 [ugpE] + FsymDg_2863 [ugpA]/FsymDg_3446 [ugpA] + FsymDg_3444 [ugpB] (relation type not given)

## Genes
* FsymDg_0264: aliphatic sulfonates family ABC transporter, periplasmic ligand-binding protein [K15553]
* FsymDg_1852: NMT1/THI5 like domain-containing protein [K15553]
* FsymDg_3651: aliphatic sulfonates family ABC transporter, periplasmic ligand-binding protein [K15553]
* FsymDg_0263: ABC-type transporter, integral membrane subunit [K15554]
* FsymDg_1851: ABC-type transporter, integral membrane subunit [K15554]
* FsymDg_3649: ABC-type transporter, integral membrane subunit [K15554]
* FsymDg_0262: Taurine-transporting ATPase [K15555; EC 7.6.2.14]
* FsymDg_1853: Fe(3+)-transporting ATPase [K15555; EC 7.6.2.14]
* FsymDg_3650: Taurine-transporting ATPase [K15555; EC 7.6.2.14]
* FsymDg_1458: molybdenum ABC transporter, periplasmic molybdate-binding protein [K02020]
* FsymDg_3137: molybdate ABC transporter, inner membrane subunit [K02018]
* FsymDg_3136: molybdate ABC transporter, ATPase subunit [K02017; EC 7.3.2.5]
* FsymDg_0424: extracellular solute-binding protein family 1 [K02012]
* FsymDg_0423: ABC-type transporter, integral membrane subunit [K02011]
* FsymDg_0422: Fe(3+)-transporting ATPase [K02010; EC 7.2.2.7]
* FsymDg_0953: extracellular solute-binding protein family 1 [K11069]
* FsymDg_2860: Glycerol-3-phosphate-transporting ATPase [K10112; EC 7.5.2.-]
* FsymDg_2056: Mammalian cell entry related domain protein [K02067]
* FsymDg_2057: Mammalian cell entry related domain protein [K02067]
* FsymDg_2058: Mammalian cell entry related domain protein [K02067]
* FsymDg_2059: Mammalian cell entry related domain protein [K02067]
* FsymDg_2060: Mammalian cell entry related domain protein [K02067]
* FsymDg_2061: Mammalian cell entry related domain protein [K02067]
* FsymDg_2669: virulence factor Mce family protein [K02067]
* FsymDg_2670: virulence factor Mce family protein [K02067]
* FsymDg_2672: virulence factor Mce family protein [K02067]
* FsymDg_1427: protein of unknown function DUF140 [K02066]
* FsymDg_1428: protein of unknown function DUF140 [K02066]
* FsymDg_2044: protein of unknown function DUF140 [K02066]
* FsymDg_2045: protein of unknown function DUF140 [K02066]
* FsymDg_2053: protein of unknown function DUF140 [K02066]
* FsymDg_2054: protein of unknown function DUF140 [K02066]
* FsymDg_1584: hypothetical protein [K10439]
* FsymDg_3352: ABC-type sugar transport system periplasmic component-like protein [K10439]
* FsymDg_1586: ABC-type transporter, integral membrane subunit [K10440]
* FsymDg_3354: ABC-type transporter, integral membrane subunit [K10440]
* FsymDg_1585: Monosaccharide-transporting ATPase [K10441; EC 7.5.2.7]
* FsymDg_3353: Monosaccharide-transporting ATPase [K10441; EC 7.5.2.7]
* FsymDg_3444: extracellular solute-binding protein family 1 [K05813]
* FsymDg_2863: ABC-type transporter, integral membrane subunit [K05814]
* FsymDg_3446: ABC-type transporter, integral membrane subunit [K05814]
* FsymDg_2865: ABC-type transporter, integral membrane subunit [K05815]
* FsymDg_3447: ABC-type transporter, integral membrane subunit [K05815]
* FsymDg_3443: Glycerol-3-phosphate-transporting ATPase [K05816; EC 7.6.2.10]
* FsymDg_0528: putative phosphate binding ABC transporter [K02040]
* FsymDg_3537: phosphate ABC transporter, periplasmic phosphate-binding protein [K02040]
* FsymDg_4100: phosphate ABC transporter, periplasmic phosphate-binding protein [K02040]
* FsymDg_4099: phosphate ABC transporter, inner membrane subunit PstC [K02037]
* FsymDg_4098: phosphate ABC transporter, inner membrane subunit PstA [K02038]
* FsymDg_4097: phosphate ABC transporter, ATPase subunit [K02036; EC 7.3.2.1]
* FsymDg_4249: ABC-type transporter, periplasmic subunit family 3 [K10005]
* FsymDg_4250: polar amino acid ABC transporter, inner membrane subunit [K10006]
* FsymDg_4251: polar amino acid ABC transporter, inner membrane subunit [K10007]
* FsymDg_4248: Phosphonate-transporting ATPase [K10008; EC 7.4.2.1]
* FsymDg_1225: hypothetical protein [K01999]
* FsymDg_1406: Extracellular ligand-binding receptor [K01999]
* FsymDg_1918: hypothetical protein [K01999]
* FsymDg_2112: Extracellular ligand-binding receptor [K01999]
* FsymDg_2132: Extracellular ligand-binding receptor [K01999]
* FsymDg_2661: hypothetical protein [K01999]
* FsymDg_2662: hypothetical protein [K01999]
* FsymDg_2664: hypothetical protein [K01999]
* FsymDg_3905: ABC-type branched-chain amino acid transport systems periplasmic component-like protein [K01999]
* FsymDg_4203: ABC-type branched-chain amino acid transport systems periplasmic component-like protein [K01999]
* FsymDg_1407: ABC-type transporter, integral membrane subunit [K01997]
* FsymDg_1408: ABC-type transporter, integral membrane subunit [K01998]
* FsymDg_1227: Sulfate-transporting ATPase [K01995]
* FsymDg_1410: Monosaccharide-transporting ATPase [K01995]
* FsymDg_4201: Monosaccharide-transporting ATPase [K01995, K01996]
* FsymDg_1226: ABC transporter related protein [K01996]
* FsymDg_1411: Fe(3+)-transporting ATPase [K01996]
* FsymDg_1916: ABC transporter related protein [K01996]
* FsymDg_2665: ABC transporter related protein [K01996]
* FsymDg_0038: ABC-type transporter, periplasmic subunit [K25286]
* FsymDg_0037: ABC-type transporter, integral membrane subunit [K23186]
* FsymDg_0036: ABC-type transporter, integral membrane subunit [K23187]
* FsymDg_0035: Iron-chelate-transporting ATPase [K23188; EC 7.2.2.17, 7.2.2.-]
* FsymDg_0506: ABC-2 type transporter [K09694]
* FsymDg_0507: Sulfate-transporting ATPase [K09695]
* FsymDg_3428: ABC-2 type transporter [K18233]
* FsymDg_3427: daunorubicin resistance ABC transporter ATPase subunit [K18232]
* FsymDg_1142: protein of unknown function DUF214 [K09811]
* FsymDg_1141: cell division ATP-binding protein FtsE [K09812]
* FsymDg_1976: Xenobiotic-transporting ATPase [K18887]
* FsymDg_1977: Xenobiotic-transporting ATPase [K18888]
* FsymDg_1345: ABC transporter, CydDC cysteine exporter (CydDC-E) family, permease/ATP-binding protein CydC [K16014]

## Compounds on the reference map, across all species
Orthophosphate; L-Glutamate; D-Glucose; Heme; Manganese; Glycine; Zinc cation; L-Alanine; L-Lysine; L-Aspartate; Glutathione; Sulfate; L-Arginine; L-Glutamine; L-Serine; Copper; L-Ornithine; L-Phenylalanine; Urea; Nitrite; Sucrose; sn-Glycerol 3-phosphate; D-Fructose; Oligopeptide; Dipeptide; Choline; Glycerol; Biotin; D-Ribose; L-Leucine; Putrescine; L-Histidine; myo-Inositol; N-Acetyl-D-glucosamine; L-Proline; L-Amino acid; D-Mannose; Cobalt ion; D-Xylose; L-Valine; Cellobiose; L-Threonine; Maltose; Adenosine; Lactose; Nitrate; Taurine; Riboflavin; L-Arabinose; HCO3-; Nickel; Inosine; Uridine; Spermidine; Thiosulfate; Deoxyguanosine; D-Galacturonate; Lipopolysaccharide; Thiamine; Xylitol; Guanosine; Mannitol; L-Isoleucine; 5-Aminolevulinate; Pectate; Cytidine; Carnitine; L-Cystine; Raffinose; Erythritol; Deoxyuridine; Deoxyadenosine; Betaine; D-Sorbitol; D-Methionine; Phospholipid; Deoxycytidine; Choline sulfate; Cyclomaltodextrin; alpha,alpha-Trehalose; Orthophosphoric monoester; Hydroxyproline; Inositol 1-phosphate; 4-Trimethylammoniobutanoate; 4-Amino-5-hydroxymethyl-2-methylpyrimidine; Sodium cation; Cyanate; D-Allose; Phthalate; Xylobiose; Bacitracin; Chitobiose; Nopaline; D-Rhamnose; Xanthosine; Lipoprotein; Maltotriose; Maltodextrin; Oleandomycin; Isomaltotriose; Digalacturonate; 2-Aminoethylphosphonate; Galactose oligosaccharide; Methyl beta-D-galactoside; (E)-4-(Trimethylammonio)but-2-enoate; Octopine; Ciprofloxacin; Melibiose; Deoxyinosine; Vitamin B12; Fe(III)hydroxamate; Fe(III)dicitrate; Fe-enterobactin; Molybdate; Norfloxacin; Capsular polysaccharide; Lipo-oligosaccharide; Teichoic acid; Hemine; Sparfloxacin; Moxifloxacin; Polymyxin B; Colistin sulfate; Fe2+; Fe3+; Alkanesulfonate; Coelichelin; AI-2; Mannopine; Nickel(2+); N-Formyl-4-amino-5-aminomethyl-2-methylpyrimidine; alpha-1,5-L-Arabinobiose; alpha-1,5-L-Arabinotriose; alpha-1,5-L-Arabinotetraose; Aldotetraouronic acid; Tungstate; D-Galactofuranose; S-Methyl-L-cysteine; Maltotetraose

The pathway described above: ABC transporters - Candidatus Protofrankia datiscae
KEGG pathway fsy02010
Class: Environmental Information Processing > Membrane transport

The ATP-binding cassette (ABC) transporters form one of the largest known protein families, and are widespread in bacteria, archaea, and eukaryotes. They couple ATP hydrolysis to active transport of a wide variety of substrates such as ions, sugars, lipids, sterols, peptides, proteins, and drugs. The structure of a prokaryotic ABC transporter usually consists of three components; typically two integral membrane proteins each having six transmembrane segments, two peripheral proteins that bind and hydrolyze ATP, and a periplasmic (or lipoprotein) substrate-binding protein. Many of the genes for the three components form operons as in fact observed in many bacterial and archaeal genomes. On the other hand, in a typical eukaryotic ABC transporter, the membrane spanning protein and the ATP-binding protein are fused, forming a multi-domain protein with the membrane-spanning domain (MSD) and the nucleotide-binding domain (NBD).
